# ATP-dependent chromatin remodeling - Micromonas pusilla
KEGG pathway mpp03082
Organism: Micromonas pusilla (Eukaryotes > Plants > Green algae > Mamiellophyceae)
Projected from a reference pathway through KEGG orthologs, so not all of it need apply to this organism.
Class: Genetic Information Processing > Chromosome

Genes:
- MICPUCDRAFT_12258: uncharacterized protein [K11654; EC 5.6.2.-]
- MICPUCDRAFT_28265: SNF2 super family [K11654; EC 5.6.2.-]
- MICPUCDRAFT_49651: NURF complex component [K10752]
- MICPUCDRAFT_57276: NURF complex component [K10752]
- JGI:MicpuC2_51787 (MICPUCDRAFT_51787): SNF2 super family [K11643; EC 5.6.2.-]
- MICPUCDRAFT_31447: histone deacetylase [K06067; EC 3.5.1.98]
- MICPUCDRAFT_34341: histone deacetylase [K06067; EC 3.5.1.98]
- MICPUCDRAFT_60694: SNF2 super family [K11647; EC 5.6.2.-]
- MICPUCDRAFT_56819: SWI/SNF and RSC chromatin remodeling complex protein [K11649]
- MICPUCDRAFT_60074: SWI/SNF and RSC chromatin remodeling complex protein [K11650]
- MICPUCDRAFT_45725: actin superfamily [K11340]
- MICPUCDRAFT_50291: bromodomain-containing protein [K11757]
- MICPUCDRAFT_25831: uncharacterized protein [K05610; EC 3.4.19.12]
- MICPUCDRAFT_19130: rvb1-like protein [K04499; EC 5.6.2.4]
- MICPUCDRAFT_44976: uncharacterized protein [K11338; EC 5.6.2.3]
- MICPUCDRAFT_59573: dexh-box helicase [K11661; EC 5.6.2.-]
- MICPUCDRAFT_62479: SWR complex protein [K11324]
- MICPUCDRAFT_7691: YEATS domain-containing protein [K11341]
- JGI:MicpuC2_59069 (MICPUCDRAFT_59069): uncharacterized protein [K11664]
- MICPUCDRAFT_11887: uncharacterized protein [K11251]
- MICPUCDRAFT_12375: histone H2A [K11251]
- MICPUCDRAFT_17393: uncharacterized protein [K11251]
- MICPUCDRAFT_27647: histone H2A [K11251]
- MICPUCDRAFT_47282: actin superfamily [K11662]
- MICPUCDRAFT_47235: uncharacterized protein [K08874]
- MICPUCDRAFT_2603: uncharacterized protein [K11322]
- MICPUCDRAFT_56146: uncharacterized protein [K11344]
